A KEGG organism pathway
Organism: Mycolicibacterium wolinskyi str. Jessa 2025
Projected from a reference pathway through KEGG orthologs, so not all of it need apply to this organism.
Only part of this genome's gene assignments is listed here.

Reactions
Propenoyl-CoA <=> 3-Hydroxypropionyl-CoA. 3-Hydroxypropionyl-CoA <=> Propenoyl-CoA + H2O (R03045, EC 4.2.1.17). Catalysed by 3-hydroxyacyl-CoA dehydrogenase / enoyl-CoA hydratase / 3-hydroxybutyryl-CoA epimerase: ACOI2T_05510.
beta-Alanine <=> 3-Oxopropanoate. beta-Alanine + 2-Oxoglutarate <=> 3-Oxopropanoate + L-Glutamate (R00908, EC 2.6.1.19). Catalysed by 4-aminobutyrate aminotransferase / (S)-3-amino-2-methylpropionate transaminase / 5-aminovalerate transaminase: gabT (ACOI2T_20445), gabT (ACOI2T_25845), gabT (ACOI2T_33120).
beta-Alanine => Pantothenate. ATP + (R)-Pantoate + beta-Alanine <=> AMP + Diphosphate + Pantothenate (R02473, EC 6.3.2.1). Catalysed by pantoate--beta-alanine ligase: panC (ACOI2T_03400).
L-Aspartate => beta-Alanine. L-Aspartate <=> beta-Alanine + CO2 (R00489, EC 4.1.1.11, 4.1.1.15). Catalysed by aspartate 1-decarboxylase: panD (ACOI2T_03405); glutamate decarboxylase: ACOI2T_28575.

This pathway is beta-Alanine metabolism - Mycolicibacterium wolinskyi str. Jessa 2025.
KEGG pathway mwj00410
Class: Metabolism > Metabolism of other amino acids
